Lipopolysaccharide biosynthesis in Achromobacter xylosoxidans ERR2221247
Subsystem of AGORA2 Achromobacter xylosoxidans ERR2221247, a genome-scale metabolic model of Achromobacter xylosoxidans ERR2221247, version 2.01. It holds 30 reactions and 17 genes.

1. 3-deoxy-D-manno-octulosonic-acid 8-phosphate synthease, reversible (KDOPSr), EC 2.5.1.55
   D-Arabinose 5-phosphate + H2O + Phosphoenolpyruvate <=> 3-Deoxy-D-manno-octulosonate 8-phosphate + phosphate  (cytosol)
   Genes: ERR2221247.contigs.RAST.CDS.5913
   MetaNetX MNXR3176

2. 3-deoxy-manno-octulosonate-8-phosphatase (KDOPP), EC 3.1.3.45
   H2O + 3-Deoxy-D-manno-octulosonate 8-phosphate => 3-Deoxy-D-manno-2-octulosonate + phosphate  (cytosol)
   Genes: ERR2221247.contigs.RAST.CDS.3530
   MetaNetX MNXR3175

3. 3-deoxy-manno-octulosonate cytidylyltransferase (KDOCT2), EC 2.7.7.38
   CTP + 3-Deoxy-D-manno-2-octulosonate => CMP-3-deoxy-D-manno-octulosonate + Diphosphate  (cytosol)
   Genes: ERR2221247.contigs.RAST.CDS.6111
   MetaNetX MNXR69298

4. 3-deoxy-D-manno-octulosonic acid transferase (CDOSKT), EC 2.4.99.13
   CMP-3-deoxy-D-manno-octulosonate + KDO-lipid IV(A) <=> CMP + H+ + KDO(2)-lipid IV(A)  (cytosol)
   MetaNetX MNXR3620

5. Endotoxin Synthesis (lauroyl transferase) (EDTXS1), EC 2.3.1.-
   Dodecanoyl-ACP (n-C12:0ACP) + KDO(2)-lipid IV(A) => acyl carrier protein + KDO(2)-lipid IV(A) with laurate  (cytosol)
   Genes: ERR2221247.contigs.RAST.CDS.3419 or ERR2221247.contigs.RAST.CDS.3420
   MetaNetX MNXR37169

6. Endotoxin Synthesis (myristoyl transferase) (EDTXS2), EC 2.3.1.-
   KDO(2)-lipid IV(A) with laurate + Myristoyl-ACP (n-C14:0ACP) => acyl carrier protein + KDO(2)-lipid (A)  (cytosol)
   MetaNetX MNXR26675

7. heptosyltransferase I (LPS core synthesis) (HEPT1), EC 2.4.1.-
   ADP-L-glycero-D-manno-heptose + KDO(2)-lipid (A) => ADP + H+ + heptosyl-kdo2-lipidA  (cytosol)
   Genes: ERR2221247.contigs.RAST.CDS.3386
   MetaNetX MNXR2941

8. heptosyltransferase II (LPS core synthesis) (HEPT2), EC 2.4.1.-
   ADP-L-glycero-D-manno-heptose + heptosyl-kdo2-lipidA => ADP + H+ + heptosyl-heptosyl-kdo2-lipidA  (cytosol)
   Genes: ERR2221247.contigs.RAST.CDS.245 or ERR2221247.contigs.RAST.CDS.4081 or ERR2221247.contigs.RAST.CDS.4084
   MetaNetX MNXR2942

9. LPS heptose kinase I (LPS core synthesis) (HEPK1), EC 2.7.1.166
   ATP + heptosyl-heptosyl-kdo2-lipidA => ADP + H+ + phospho-heptosyl-heptosyl-kdo2-lipidA  (cytosol)
   MetaNetX MNXR69227

10. heptosyltransferase III (LPS core synthesis) (HEPT3), EC 2.4.1.-
   ADP-L-glycero-D-manno-heptose + phospho-heptosyl-heptosyl-kdo2-lipidA => ADP + H+ + heptosyl-phospho-heptosyl-heptosyl-kdo2-lipidA  (cytosol)
   MetaNetX MNXR83108

11. LPS heptose kinase II (LPS core synthesis) (HEPK2), EC 2.7.1.167
   ATP + heptosyl-phospho-heptosyl-heptosyl-kdo2-lipidA => ADP + H+ + phospho-heptosyl-phospho-heptosyl-heptosyl-kdo2-lipidA  (cytosol)
   MetaNetX MNXR69228

12. 3-deoxy-D-manno-octulosonic acid transferase III (LPS core biosynthesis) (MOAT3C), EC 2.4.99.12
   CMP-3-deoxy-D-manno-octulosonate + phospho-heptosyl-phospho-heptosyl-heptosyl-kdo2-lipidA => CMP + H+ + kdo-phospho-heptosyl-phospho-heptosyl-heptosyl-kdo2-lipidA  (cytosol)
   MetaNetX MNXR69478

13. rhamnosyltransferase I (LPS core biosynthesis) (RHAT1), EC 2.4.1.-
   dTDP-L-rhamnose + kdo-phospho-heptosyl-phospho-heptosyl-heptosyl-kdo2-lipidA => dTDP + H+ + inner core oligosaccharide lipid A (E coli)  (cytosol)
   MetaNetX MNXR94267

14. glucosyltransferase I (LPS core synthesis) (GLCTR1), EC 2.4.1.-
   inner core oligosaccharide lipid A (E coli) + UDPglucose => glucosyl-inner core oligosaccharide lipid A + H+ + UDP  (cytosol)
   MetaNetX MNXR94192

15. galactosyltransferase I (LPS core synthesis) (GALT1), EC 2.4.1.-
   glucosyl-inner core oligosaccharide lipid A + UDPglucose => galactosyl-glucosyl-inner core oligosaccharide lipid A + H+ + UDP  (cytosol)
   MetaNetX MNXR69104

16. glucosyltransferase II (LPS core synthesis) (GLCTR2), EC 2.4.1.-
   galactosyl-glucosyl-inner core oligosaccharide lipid A + UDPglucose => glucosyl-galactosyl-glucosyl-inner core oligosaccharide lipid A + H+ + UDP  (cytosol)
   MetaNetX MNXR69158

17. glucosyltransferase III (LPS core synthesis) (GLCTR3), EC 2.4.1.-
   glucosyl-galactosyl-glucosyl-inner core oligosaccharide lipid A + UDPglucose => glucosyl-glucosyl-galactosyl-glucosyl-inner core oligosaccharide lipid A + H+ + UDP  (cytosol)
   MetaNetX MNXR69159

18. heptosyltransferase IV (LPS core synthesis) (HEPT4), EC 2.4.1.56
   ADP-L-glycero-D-manno-heptose + glucosyl-glucosyl-galactosyl-glucosyl-inner core oligosaccharide lipid A => ADP + core oligosaccharide lipid A + H+  (cytosol)
   MetaNetX MNXR83109

19. 3-deoxy-D-manno-octulosonic acid transferase (MOAT), EC 2.4.99.12
   CMP-3-deoxy-D-manno-octulosonate + 2,3,23-Tetrakis(beta-hydroxymyristoyl)-D-glucosaminyl-1,6-beta-D-glucosamine 1,4-bisphosphate => CMP + H+ + KDO-lipid IV(A)  (cytosol)
   MetaNetX MNXR3619

20. sedoheptulose 7-phosphate isomerase (reversible) (S7PIr), EC 5.3.1.-
   Sedoheptulose 7-phosphate <=> D-Glycero-D-manno-heptose 7-phosphate  (cytosol)
   MetaNetX MNXR19002

21. D-glycero-D-manno-heptose 7-phosphate kinase (GMHEPK), EC 2.7.1.167, 2.7.7.70
   ATP + D-Glycero-D-manno-heptose 7-phosphate => ADP + D-Glycero-D-manno-heptose 1,7-bisphosphate + H+  (cytosol)
   MetaNetX MNXR58824

22. D-glycero-D-manno-heptose 1,7-bisphosphate phosphatase (GMHEPPA), EC 3.1.3.82, 3.1.3.83
   D-Glycero-D-manno-heptose 1,7-bisphosphate + H2O => D-Glycero-D-manno-heptose 1-phosphate + phosphate  (cytosol)
   Genes: ERR2221247.contigs.RAST.CDS.4080
   MetaNetX MNXR2786

23. D-glycero-D-manno-hepose 1-phosphate adenyltransferase (GMHEPAT), EC 2.7.1.167, 2.7.7.70
   ATP + D-Glycero-D-manno-heptose 1-phosphate + H+ => ADP-D-glycero-D-manno-heptose + Diphosphate  (cytosol)
   MetaNetX MNXR74523

24. ADP-D-glycero-D-manno-heptose epimerase (AGMHE), EC 5.1.3.20
   ADP-D-glycero-D-manno-heptose => ADP-L-glycero-D-manno-heptose  (cytosol)
   Genes: ERR2221247.contigs.RAST.CDS.5433
   MetaNetX MNXR74422

25. dTDP-4-dehydrorhamnose reductase, reversible (TDPDRRr), EC 1.1.1.133
   dTDP-4-dehydro-6-deoxy-L-mannose(2-) + H+ + NADPH <=> dTDP-L-rhamnose + NADP+  (cytosol)
   Genes: ERR2221247.contigs.RAST.CDS.928
   MetaNetX MNXR69950

26. UDP-3-O-acetylglucosamine deacetylase (UHGADA), EC 3.5.1.108
   H2O + UDP-3-O-(3-hydroxytetradecanoyl)-N-acetylglucosamine => Acetate + UDP-3-O-(3-hydroxytetradecanoyl)-D-glucosamine  (cytosol)
   Genes: ERR2221247.contigs.RAST.CDS.3119
   MetaNetX MNXR56025

27. UDP-3-O-(3-hydroxymyristoyl)glucosamine acyltransferase (U23GAAT), EC 2.3.1.191
   (R)-3-Hydroxytetradecanoyl-[acyl-carrier protein] + UDP-3-O-(3-hydroxytetradecanoyl)-D-glucosamine => acyl carrier protein + H+ + UDP-2,3-bis(3-hydroxytetradecanoyl)glucosamine  (cytosol)
   Genes: ERR2221247.contigs.RAST.CDS.2138
   MetaNetX MNXR38093

28. Lipid A disaccaride synthase (LPADSS), EC 2.4.1.182
   2,3-Bis(3-hydroxytetradecanoyl)-beta-D-glucosaminyl 1-phosphate + UDP-2,3-bis(3-hydroxytetradecanoyl)glucosamine => H+ + Lipid A Disaccharide + UDP  (cytosol)
   Genes: ERR2221247.contigs.RAST.CDS.2141
   MetaNetX MNXR55674

29. Tetraacyldisaccharide 4kinase (TDSK), EC 2.7.1.130
   ATP + Lipid A Disaccharide => ADP + H+ + 2,3,23-Tetrakis(beta-hydroxymyristoyl)-D-glucosaminyl-1,6-beta-D-glucosamine 1,4-bisphosphate  (cytosol)
   Genes: ERR2221247.contigs.RAST.CDS.6108
   MetaNetX MNXR5010

30. UDP-sugar hydrolase (USHD), EC 3.6.1.45
   H2O + UDP-2,3-bis(3-hydroxytetradecanoyl)glucosamine => 2 H+ + 2,3-Bis(3-hydroxytetradecanoyl)-beta-D-glucosaminyl 1-phosphate + UMP  (cytosol)
   Genes: ERR2221247.contigs.RAST.CDS.3857
   MetaNetX MNXR5314

Genes: ERR2221247.contigs.RAST.CDS.5433, ERR2221247.contigs.RAST.CDS.3419, ERR2221247.contigs.RAST.CDS.3420, ERR2221247.contigs.RAST.CDS.4080, ERR2221247.contigs.RAST.CDS.3386, ERR2221247.contigs.RAST.CDS.245, ERR2221247.contigs.RAST.CDS.4081, ERR2221247.contigs.RAST.CDS.4084, ERR2221247.contigs.RAST.CDS.6111, ERR2221247.contigs.RAST.CDS.3530, ERR2221247.contigs.RAST.CDS.5913, ERR2221247.contigs.RAST.CDS.2141, ERR2221247.contigs.RAST.CDS.928, ERR2221247.contigs.RAST.CDS.6108, ERR2221247.contigs.RAST.CDS.2138, ERR2221247.contigs.RAST.CDS.3119, ERR2221247.contigs.RAST.CDS.3857